L-arabinose degradation via L-ribulose in Kribbella voronezhensis

Class: Carbohydrate degradation. Proteins placed by automatic annotation (unreviewed entries).

Sub-pathway: D-xylulose 5-phosphate from L-arabinose (bacterial route)
Step 1 of 3: L-arabinose isomerase (EC 5.3.1.4). Genes: araA (EV138_0720, A0A4R7T5T0)
  beta-L-arabinopyranose = L-ribulose [RHEA:14821]
Step 2 of 3: ribulokinase (EC 2.7.1.16). Genes: araB (EV138_0718, A0A4R7T5Q7)
  L-ribulose + ATP = L-ribulose 5-phosphate + ADP + H(+) [RHEA:22072]
  D-ribulose + ATP = D-ribulose 5-phosphate + ADP + H(+) [RHEA:17601]
